A KEGG organism pathway
Organism: Triplophysa rosa (Eukaryotes > Animals > Fishes > Cypriniformes)
Genes are placed on KEGG's reference pathway by orthology. The organism may not use every step.

Genes:
  pop1 (130557820): ribonucleases P/MRP protein subunit POP1 isoform X1 [K01164; EC 3.1.26.5]
  130551334: small subunit 18S ribosomal RNA [K01979]
  130555144: 5.8S ribosomal RNA [K01986]
  csnk2a2b (130551489): casein kinase II subunit alpha [K03097; EC 2.7.11.1]
  csnk2a2a (130551520): casein kinase II subunit alpha [K03097; EC 2.7.11.1]
  csnk2a1 (130557936): casein kinase II subunit alpha [K03097; EC 2.7.11.1]
  zgc:86598 (130567438): casein kinase II subunit alpha [K03097; EC 2.7.11.1]
  csnk2b (130566907): casein kinase II subunit beta [K03115]
  eif6 (130556484): translation initiation factor 6 [K03264]
  pop5 (130568389): ribonuclease P/MRP protein subunit POP5 [K03537; EC 3.1.26.5]
  pop4 (130559327): ribonuclease P protein subunit p29 [K03538; EC 3.1.26.5]
  rpp30 (130569190): ribonuclease P protein subunit p30 [K03539; EC 3.1.26.5]
  drosha (130569656): ribonuclease III [K03685; EC 3.1.26.3]
  gtpbp4 (130554054): nucleolar GTP-binding protein [K06943]
  riok1 (130553932): RIO kinase 1 [K07178; EC 2.7.11.1]
  riok2 (130571742): RIO kinase 2 [K07179; EC 2.7.11.1]
  nmd3 (130564826): 60S ribosomal export protein NMD3 [K07562]
  ran (130564221): GTP-binding nuclear protein Ran [K07936]
  rcl1 (130545447): RNA 3'-terminal phosphate cyclase-like protein [K11108]
  gar1 (130563892): H/ACA ribonucleoprotein complex subunit 1 [K11128]
  nhp2 (130570233): H/ACA ribonucleoprotein complex subunit 2 [K11129]
  130570556: H/ACA ribonucleoprotein complex subunit 4 [K11131; EC 5.4.99.-]
  dkc1 (130570743): H/ACA ribonucleoprotein complex subunit 4 [K11131; EC 5.4.99.-]
  nob1 (130562786): RNA-binding protein NOB1 [K11883]
  xrn1 (130554605): 5'-3' exoribonuclease 1 [K12618; EC 3.1.13.-]
  xrn2 (130565784): 5'-3' exoribonuclease 2 isoform X1 [K12619; EC 3.1.13.-]
  snu13a (130561745): SNU13 homolog, small nuclear ribonucleoprotein a (U4/U6.U5) [K12845]
  snu13b (130569592): SNU13 homolog, small nuclear ribonucleoprotein b (U4/U6.U5) [K12845]
  rexo2 (130546201): oligoribonuclease [K13288; EC 3.1.-.-]
  nxf1a (130564167): nuclear RNA export factor [K14284]
  nxf1b (130569939): nuclear RNA export factor [K14284]
  nxt2 (130563801): NTF2-related export protein 1/2 [K14285]
  xpo1a (130553502): exportin-1 [K14290]
  xpo1b (130560712): exportin-1 [K14290]
  130562315: small nucleolar RNA U3 [K14483]
  130563128: small nucleolar RNA U3 [K14483]
  nat10 (130563069): N-acetyltransferase 10 [K14521; EC 2.3.1.-]
  rpp38 (130558521): ribonuclease P protein subunit p38 [K14523; EC 3.1.26.5]
  rpp25a (130552096): ribonuclease P protein subunit p25a [K14525; EC 3.1.26.5]
  rpp25l (130558080): ribonuclease P protein subunit p25-like protein [K14525; EC 3.1.26.5]
  130562384: ribonuclease P protein subunit p25-like protein [K14525; EC 3.1.26.5]
  pop7 (130558728): ribonuclease P protein subunit p20 [K14527; EC 3.1.26.5]
  rpp40 (130554558): ribonuclease P protein subunit p40 [K14530; EC 3.1.26.5]
  efl1 (130568959): ribosome assembly protein 1 [K14536; EC 3.6.5.-]
  gnl2 (130558413): nuclear GTP-binding protein [K14537]
  gnl3l (130570864): nuclear GTP-binding protein [K14538]
  gnl3 (130570889): nuclear GTP-binding protein [K14538]
  lsg1 (130571234): large subunit GTPase 1 [K14539; EC 3.6.1.-]
  nol6 (130569194): U3 small nucleolar RNA-associated protein 22 [K14544]
  rrp7a (130561151): ribosomal RNA-processing protein 7 [K14545]
  wdr43 (130560185): U3 small nucleolar RNA-associated protein 5 [K14546]
  utp4 (130562870): U3 small nucleolar RNA-associated protein 4 [K14548]
  utp15 (130562841): U3 small nucleolar RNA-associated protein 15 [K14549]
  heatr1 (130569096): U3 small nucleolar RNA-associated protein 10 [K14550]
  wdr75 (130555716): NET1-associated nuclear protein 1 (U3 small nucleolar RNA-associated protein 17) [K14552]
  utp18 (130550612): U3 small nucleolar RNA-associated protein 18 [K14553]
  wdr36 (130569380): U3 small nucleolar RNA-associated protein 21 [K14554]
  tbl3 (130561306): U3 small nucleolar RNA-associated protein 13 [K14555]
  wdr3 (130556101): U3 small nucleolar RNA-associated protein 12 [K14556]
  utp6 (130557130): U3 small nucleolar RNA-associated protein 6 [K14557]
  pwp2h (130550675): periodic tryptophan protein 2 [K14558]
  mphosph10 (130552658): U3 small nucleolar ribonucleoprotein protein MPP10 isoform X1 [K14559]
  imp3 (130554311): U3 small nucleolar ribonucleoprotein protein IMP3 [K14560]
  imp4 (130565858): U3 small nucleolar ribonucleoprotein protein IMP4 [K14561]
  fbl (130558230): rRNA 2'-O-methyltransferase fibrillarin [K14563; EC 2.1.1.-]
  nop56 (130570432): nucleolar protein 56 [K14564]
  nop58 (130556677): nucleolar protein 58 [K14565]
  fcf1 (130560174): U3 small nucleolar RNA-associated protein 24 [K14566]
  si:dkey-251i10.3 (130568721): U3 small nucleolar RNA-associated protein 14 [K14567]
  emg1 (130558141): rRNA small subunit pseudouridine methyltransferase Nep1 [K14568; EC 2.1.1.260]
  bms1 (130569367): ribosome biogenesis protein BMS1 [K14569]
  130552554: RNA exonuclease [K14570; EC 3.1.-.-]
  rexo1 (130568508): RNA exonuclease [K14570; EC 3.1.-.-]
  mdn1 (130565557): midasin [K14572]
  rbm28 (130563135): nucleolar protein 4 [K14573]
  sbds (130565322): ribosome maturation protein SDO1 [K14574]
  afg2a (130545047): ATPase family gene 2 protein homolog A [K14575]
  ak6 (130571469): adenylate kinase isoenzyme 6 [K18532; EC 2.7.4.3]

Name of this pathway: Ribosome biogenesis in eukaryotes - Triplophysa rosa
KEGG pathway tros03008
Class: Genetic Information Processing > Translation
